Gut microbiome atlas model msp_0238, a genome-scale metabolic model of unclassified Lachnospiraceae (metagenomic species pangenome msp_0238): subsystems with one or two reactions
The model file names no subsystems; reactions are grouped by the subsystem or pathway that their identifiers have in BiGG, VMH, KEGG or MetaCyc, so a group may be only a fragment of its pathway.

- H2O + PPi -> 2 Phosphate + 2 H+ in the cytosol. Pyrophosphate phosphohydrolase (EC 3.6.1.1), no gene assigned.
Subsystem: (aminomethyl)phosphonate degradation

- NAD + CoA + Pyruvate -> NADH + CO2 + Acetyl-CoA in the cytosol. pyruvate:NAD+ 2-oxidoreductase (CoA-acetylating) (EC 1.2.4.1, 1.8.1.4, 2.3.1.12, 1.2.1.51), no gene assigned.
Subsystem: pyruvate fermentation to acetate and lactate I

- Phosphate + Acetyl-CoA + H+ <-> CoA + Acetylphosphate in the cytosol. Acetyl-CoA:orthophosphate acetyltransferase (EC 2.3.1.8), no gene assigned.
- ADP + Acetylphosphate -> ATP + Acetate + H+ in the cytosol. ATP:acetate phosphotransferase (EC 2.7.2.1, 2.7.2.15), no gene assigned.
Subsystem: Taurine and hypotaurine metabolism

- 2 O2- -> O2 + H2O2 in the cytosol. Superoxide:superoxide oxidoreductase (EC 1.15.1.1), no gene assigned.
Subsystem: superoxide radicals degradation

- H2O + Glucose-1-phosphate -> Phosphate + D-Glucose + H+ in the cytosol. D-Glucose-1-phosphate phosphohydrolase (EC 3.1.3.10), no gene assigned.
Subsystem: glucose and glucose-1-phosphate degradation

- HMG-CoA <-> Acetyl-CoA + Acetoacetate in the cytosol. (S)-3-Hydroxy-3-methylglutaryl-CoA acetoacetate-lyase (EC 4.1.3.4), no gene assigned.
- Succinyl-CoA + Acetoacetate <-> Succinate + Acetoacetyl-CoA in the cytosol. Succinyl-CoA:3-oxo-acid CoA-transferase (EC 2.8.3.5), no gene assigned.
Subsystem: Synthesis and degradation of ketone bodies

- H2O + GTP -> Formate + H+ + 7,8-Dihydroneopterin 3'-triphosphate in the cytosol. GTP 7,8-8,9-dihydrolase (EC 3.5.4.16), no gene assigned.
Subsystem: superpathway of chorismate metabolism

- MTTL + O-Acetyl-L-homoserine -> Acetate + L-Methionine + H+ in the cytosol. O-Acetyl-L-homoserine acetate-lyase (adding methanethiol) (EC 2.5.1.49, 4.2.99.10), no gene assigned.
Subsystem: S-methyl-5-thio-alpha-D-ribose 1-phosphate degradation II

- ATP + CoA + H+ + Propionate -> PPi + AMP + Propionyl-CoA in the cytosol. Propanoate:CoA ligase (AMP-forming) (EC 6.2.1.17, 6.2.1.1), no gene assigned.
Subsystem: beta-alanine biosynthesis II

- CoA + 3-Oxohexanoyl-CoA -> Acetyl-CoA + Butyryl-CoA in the cytosol. Acetyl-CoA:acetyl-CoA C-acetyltransferase (EC 2.3.1.9, 2.3.1.16), no gene assigned.
Subsystem: Fatty acid elongation

- H2O + NAD + p-Hydroxybenzaldehyde -> NADH + 2 H+ + 4-Hydroxybenzoate in the cytosol. 4-hydroxybenzaldehyde:NAD+ oxidoreductase (EC 1.2.1.28, 1.2.1.64, 1.2.1.67), no gene assigned.
Subsystem: Toluene degradation

- NAD + 2,3-Dihydroxy-2,3-dihydrobenzoate -> NADH + H+ + 2,3-Dihydroxybenzoate in the cytosol. 2,3-dihydro-2,3-dihydroxybenzoate:NAD+ oxidoreductase (EC 1.3.1.28), no gene assigned.
Subsystem: Biosynthesis of siderophore group nonribosomal peptides

- D-Arabinose5-phosphate <-> D-Ribulose5-phosphate in the cytosol. D-Arabinose-5-phosphate ketol-isomerase (EC 5.3.1.13), no gene assigned.
Subsystem: superpathway of (Kdo)2-lipid A biosynthesis

- UDP-galactose + Undecaprenylphosphate <-> UMP + alpha-D-Galactosyl-diphosphoundecaprenol in the cytosol. UDP galactose:undecaprenyl-phosphate galactose phosphotransferase (EC 2.7.8.6), no gene assigned.
Subsystem: succinoglycan biosynthesis

- D-Arabinose <-> D-Ribulose in the cytosol. D-Arabinose ketol-isomerase (EC 5.3.1.3), no gene assigned.
Subsystem: D-arabinose degradation II

- 4-Hydroxy-2-ketopimelate <-> Pyruvate + 4-Oxobutanoate in the cytosol. 4-hydroxy-2-oxo-heptandioate succinate semialdehyde-lyase (EC 4.1.2.-), no gene assigned.
Subsystem: 4-hydroxyphenylacetate degradation

- NADH + H+ + 5-Dehydrogluconate -> NAD + GLCN in the cytosol. D-Gluconate:NAD+ 5-oxidoreductase (EC 1.1.1.69), no gene assigned.
- NADPH + H+ + 5-Dehydrogluconate -> NADP + GLCN in the cytosol. D-Gluconate:NADP+ 5-oxidoreductase (EC 1.1.1.69), no gene assigned.
Subsystem: L-idonate degradation

- ATP + Sedoheptulose7-phosphate -> ADP + Sedoheptulose 1,7-bisphosphate in the cytosol. ATP:Sedoheptulose 7-phosphate 1-phosphotransferase (EC 2.7.1.11), no gene assigned.
Subsystem: sedoheptulose bisphosphate bypass

- Pyruvate + L-Aspartate4-semialdehyde -> 2 H2O + H+ + Dihydrodipicolinate in the cytosol. L-Aspartate-4-semialdehyde hydro-lyase (adding pyruvate and (EC 4.2.1.52), no gene assigned.
Subsystem: L-lysine biosynthesis I

- Succinyl-CoA + Itaconate <-> Succinate + Itaconyl-CoA in the cytosol. Succinyl-CoA:citramalate CoA-transferase (EC 2.8.3.7), no gene assigned.
Subsystem: C5-Branched dibasic acid metabolism

- NADH + H+ + 3alpha,12alpha-Dihydroxy-7-oxo-5beta-cholanate -> NAD + Cholate in the cytosol. 3alpha,7alpha,12alpha-Trihydroxy-5beta-cholanate:NAD+ (EC 1.1.1.159), no gene assigned.
Subsystem: glycocholate metabolism (bacteria)

- NADPH + H+ + Tropinone -> NADP + Tropine in the cytosol. pseudotropine:NADP+ 3-oxidoreductase (EC 1.1.1.206, 1.1.1.236), no gene assigned.
- PLCT + (E)-Cinnamoyl-CoA <-> (E)-Cinnamate + (R)-Phenyllactyl-CoA in the cytosol. (E)-cinnamoyl-CoA:(R)-phenyllactate CoA-transferase (EC 2.8.3.17), no gene assigned.
Subsystem: Tropane, piperidine and pyridine alkaloid biosynthesis

- ATP + CoA + H+ + 2-Furoate -> PPi + AMP + 2-Furoyl-CoA in the cytosol. 2-Furoate:CoA ligase (AMP-forming) (EC 6.2.1.31), no gene assigned.
Subsystem: Furfural degradation

- NADH + H+ + D-Lactaldehyde -> NAD + (R)-1,2-Propanediol in the cytosol. (R)-Propane-1,2-diol:NAD+ oxidoreductase (EC 1.1.1.77), no gene assigned.
Subsystem: methylglyoxal degradation VI

- O-Acetyl-L-serine + Selenide <-> Acetate + H+ + Selenocysteine in the cytosol. O3-Acetyl-L-serine acetate-lyase (adding hydrogen sulfide) (EC 2.5.1.47), no gene assigned.
Subsystem: superpathway of seleno-compound metabolism

- H2O + NADP + 2,4-Diaminopentanoate <-> NADPH + NH3 + H+ + 2-Amino-4-oxopentanoate in the cytosol. D-threo-2,4-diaminopentanoate:NADP+ oxidoreductase(phosphorylating) (EC 1.2.1.12, 1.4.1.12), no gene assigned.
Subsystem: D-Arginine and D-ornithine metabolism

- 2-Oxoglutarate + dTDP-4-amino-4,6-dideoxy-D-galactose -> L-Glutamate + dTDP-4-oxo-6-deoxy-D-glucose in the cytosol. dTDP-4-amino-4,6-dideoxy-D-galactose:2-oxoglutarate aminotransferase (EC 2.6.1.59, 2.6.1.33), no gene assigned.
Subsystem: enterobacterial common antigen biosynthesis

- H2O + 3-Ketolactose -> beta-D-Glucose + 3-Keto-beta-D-galactose in the cytosol. 3-Ketolactose galactohydrolase (EC 3.2.1.23), no gene assigned.
Subsystem: lactose degradation II

- NAD + 2,5-Dichloro-2,5-cyclohexadiene-1,4-diol -> NADH + H+ + 2,5-Dichlorohydroquinone in the cytosol. 2,5-dichloro-2,5-cyclohexadiene-1,4-diol:NAD+ oxidoreductase (EC 1.3.1.-), no gene assigned.
- H2O + Chloroacetic acid <-> H+ + Cl- + Glycolate in the cytosol. Chloroacetic acid halidohydrolase (EC 3.8.1.2, 3.8.1.3), no gene assigned.
Subsystem: Chlorocyclohexane and chlorobenzene degradation

- NAD + Phthalate-4,5-cis-dihydrodiol -> NADH + H+ + 4,5-Dihydroxyphthalate in the cytosol. cis-4,5-dihydroxycyclohexa-1(6),2-diene-1,2-dicarboxylate:NAD+ (EC 1.3.1.64), no gene assigned.
Subsystem: Polycyclic aromatic hydrocarbon degradation

- H2O + Acrylamide -> NH3 + Acrylate in the cytosol. AMID5 (EC 3.5.1.4), no gene assigned.
- NH3 + PACT -> 2 H2O + H+ + Benzyl cyanide in the cytosol. phenylacetonitrile aminohydrolase (EC 3.5.5.1), no gene assigned.
Subsystem: Styrene degradation

- Ethylamine + N-Isopropylammelide -> H2O + H+ + Hydroxyatrazine in the cytosol. 4-(Ethylamino)-2-hydroxy-6-(isopropylamino)-1,3,5-triazine (EC 3.5.99.3), no gene assigned.
- H2O + 2-Chloro-4-hydroxy-6-amino-1,3,5-triazine <-> H+ + Cl- + Ammelide in the cytosol. 4-(ethylamino)-2-hydroxy-6-(isopropylamino)-1,3,5-triazine (EC 3.5.99.3), no gene assigned.
Subsystem: Atrazine degradation

- UDP-N-acetyl-D-mannosamine + Undecaprenyl diphospho N-acetyl-glucosamine <-> UDP + N-Acetyl-beta-D-mannosaminyl-1,4-N-acetyl-D- glucosaminyldiphosphoundecaprenol in the cytosol. UDP-N-acetyl-D-mannosamine:N-acetyl-beta-D- (EC 2.4.1.187), no gene assigned.
Subsystem: poly(ribitol phosphate) wall teichoic acid biosynthesis I (B. subtilis)

- NADPH + H+ + Acetoacetyl-CoA -> NADP + 3-Hydroxybutanoyl-CoA in the cytosol. (S)-3-Hydroxybutanoyl-CoA:NADP+ oxidoreductase (EC 1.1.1.157), no gene assigned.
Subsystem: acetyl-CoA fermentation to butanoate II

- NADH + FMN + H+ -> NAD + FMNH2 in the cytosol. FMNH2:NAD+ oxidoreductase (EC 1.5.1.29), no gene assigned.
- NADPH + FMN + H+ -> NADP + FMNH2 in the cytosol. FMNH2:NADP+ oxidoreductase (EC 1.5.1.29), no gene assigned.
Subsystem: Butirosin and neomycin biosynthesis

- ribose-5-phosphate + Aminofructose 6-phosphate -> Sedoheptulose7-phosphate + Iminoerythrose 4-phosphate in the cytosol. sedoheptulose-7-phosphate:D-glyceraldehyde-3-phosphate (EC 2.2.1.1), no gene assigned.
Subsystem: Biosynthesis of ansamycins

- NADH + H+ + 1-Naphthaldehyde -> NAD + 1-Naphthalenemethanol in the cytosol. alcohol:NAD+ oxidoreductase (EC 1.1.1.1), no gene assigned.
- NADH + H+ + 2-Naphthaldehyde -> NAD + (2-Naphthyl)methanol in the cytosol. alcohol:NAD+ oxidoreductase (EC 1.1.1.1), no gene assigned.
Subsystem: Naphthalene degradation

- S-Adenosyl-homocysteine + H+ + Precorrin 2 -> S-Adenosyl-L-methionine + Precorrin 1 in the cytosol. S-adenosyl-L-methionine:precorrin-1 C-methyltransferase (EC 2.1.1.107), no gene assigned.
- S-Adenosyl-homocysteine + H+ + Precorrin 1 -> S-Adenosyl-L-methionine + UroporphyrinogenIII in the cytosol. S-adenosyl-L-methionine:uroporphyrinogen-III C-methyltransferase (EC 2.1.1.107), no gene assigned.
Subsystem: adenosylcobalamin biosynthesis II (aerobic)

- 4-Aminobutanal -> H2O + 1-Pyrroline in the cytosol. rxn05118 (EC 2.6.1.82), no gene assigned.
Subsystem: superpathway of L-arginine and L-ornithine degradation

- ATP + CoA + H+ + Myristic acid -> PPi + AMP + Myristoyl-CoA in the cytosol. fatty-acid--CoA ligase (tetradecanoate) (EC 6.2.1.3), no gene assigned.
Subsystem: long-chain fatty acid activation

- GDP-mannose + Dolichyl phosphate <-> GDP + Dolichyl phosphate D-mannose in the cytosol. GDPmannose:dolichyl-phosphate O-beta-D-mannosyltransferase (EC 2.4.1.83), no gene assigned.
Subsystem: N-Glycan biosynthesis

- S-Ribosylhomocysteine -> Homocysteine + 4-5-dihydroxy-2-3-pentanedione in the cytosol. S-(5-deoxy-D-ribos-5-yl)-L-homocysteine homocysteine-lyase (EC 4.4.1.21), no gene assigned.
Subsystem: S-adenosyl-L-methionine cycle I

- Acyl-CoA + 1-Alkyl-sn-glycero-3-phosphate -> CoA + 2-Acyl-1-alkyl-sn-glycero-3-phosphate in the cytosol. Acetyl-CoA:1-alkyl-sn-glycero-3-phosphate 2-O-acetyltransferase (EC 2.3.1.51), no gene assigned.
- H2O + H+ + Plasmenylethanolamine -> Phosphoethanolamine + 1-Alkenyl-2-acylglycerol in the cytosol. Plasmenylethanolamine ethanolamine phosphohydrolase (EC 3.1.4.3), no gene assigned.
Subsystem: Ether lipid metabolism

- H2O + GM2 -> N-Acetyl-D-chondrosamine + GM3 in the cytosol. N-Acetyl-D-galactosaminyl-(N-acetylneuraminyl)-D-galactosyl-D- (EC 3.2.1.52), no gene assigned.
Subsystem: Glycosphingolipid biosynthesis - ganglio series

- 2 ATP + NH3 + H2CO3 -> 2 ADP + Phosphate + H+ + Carbamoylphosphate in the cytosol. rxn07456 (EC 6.3.5.5), no gene assigned.
Subsystem: UREA CYCLE

- H2O + Ala-Ala <-> 2 D-Alanine in the cytosol. D-Ala-D-Ala dipeptidase (EC 3.4.13.22, 3.4.17.14), no gene assigned.
Subsystem: vancomycin resistance I

- NADPH + H+ + 3-Oxostearoyl-CoA -> NADP + 3-Hydroxystearoyl-CoA in the cytosol. rxn07573 (EC 1.1.1.-), no gene assigned.
Subsystem: Biosynthesis of unsaturated fatty acids

- ATP + H+ + ocdca + ACP <-> PPi + AMP + Octadecanoyl-ACP in the cytosol. acyl-[acyl-carrier-protein] synthetase  (n-C18:0) (EC 6.2.1.20), no gene assigned.
Subsystem: heptadecane biosynthesis

- ATP + H+ + Decanoate + ACP <-> PPi + AMP + Decanoyl-ACP in the cytosol. acyl-[acyl-carrier-protein] synthetase  (n-C10:0) (EC 6.2.1.20), no gene assigned.
Subsystem: 9-decynoate biosynthesis

- NAD + CoA + 2-Oxoglutarate -> NADH + CO2 + Succinyl-CoA in the cytosol. 2-Oxogluterate dehydrogenase (EC 1.2.4.2, 1.8.1.4, 2.3.1.61), no gene assigned.
Subsystem: superpathway of cytosolic glycolysis (plants), pyruvate dehydrogenase and TCA cycle

- NADH + H+ + (2E)-Hexadecenoyl-[acp] -> NAD + Palmitoyl-ACP in the cytosol. enoyl-[acyl-carrier-protein] reductase (NADH) (n-C16:0) (EC 1.3.1.9), no gene assigned.
- H2O + Palmitoyl-ACP -> H+ + Palmitate + ACP in the cytosol. fatty-acyl-ACP hydrolase (EC 3.1.2.14), no gene assigned.
Subsystem: superpathway of fatty acid biosynthesis II (plant)

- NADPH + H+ + 2-Aceto-2-hydroxybutanoate -> NADP + 2,3-Dihydroxy-3-methylvalerate in the cytosol. ketol-acid reductoisomerase (2-Acetolactate) (EC 1.1.1.86), no gene assigned.
Subsystem: superpathway of branched chain amino acid biosynthesis

- Acetyl-CoA + Spermidine -> CoA + H+ + N1-Acetylspermidine in the cytosol. Spermidine acetyltransferase (EC 2.3.1.57), no gene assigned.
Subsystem: spermine and spermidine degradation I

- Glycerol-3-phosphate + strcoa -> CoA + 1-octadecanoyl-sn-glycerol 3-phosphate in the cytosol. stearoyl-glycerol-3-phosphate O-acyltransferase (EC 2.3.1.15), no gene assigned.
Subsystem: superpathway of phospholipid biosynthesis I (bacteria)

- H2O + O2 + S-Sulfanylglutathione -> GSH + Sulfite in the cytosol. S-sulfanylglutathione:oxygen oxidoreductase (EC 1.13.11.18), no gene assigned.
Subsystem: sulfide oxidation III (persulfide dioxygenase)

- NAD + trans-3-Chloro-2-propene-1-ol <-> NADH + H+ + 3-Chloroallyl aldehyde in the cytosol. trans-3-Chloro-2-propene-1-ol:NAD+ oxidoreductase (EC 1.1.1.1), no gene assigned.
- NAD + cis-3-Chloro-2-propene-1-ol <-> NADH + H+ + cis-3-Chloroallyl aldehyde in the cytosol. cis-3-Chloro-2-propene-1-ol:NAD+ oxidoreductase (EC 1.1.1.1), no gene assigned.
Subsystem: Chloroalkane and chloroalkene degradation

- NADP + L-Sorbosonate <-> NADPH + H+ + 2,5-diketo-D-gluconate in the cytosol. 2-dehydro-L-idonate:NADP+ 5-oxidoreductase (EC 1.1.1.274), no gene assigned.
Subsystem: ketogluconate metabolism

- ADP [cytosol] + Phosphate [cytosol] + 4 H+ [extracellularC] -> H2O [cytosol] + ATP [cytosol] + 3 H+ [cytosol]. ATP synthase (four protons for one ATP) (periplasm) (EC 3.6.3.14, 7.1.2.2), no gene assigned.
Subsystem: ATP biosynthesis

- ADP + Phosphate + Isovaleryl-CoA -> ATP + CoA + Isovaleric acid in the cytosol. 4-Methyl-2-oxopentanoate:NAD+ oxidoreductase (EC 1.2.1.25), no gene assigned.
Subsystem: L-leucine degradation I